Organism: Salicibibacter cibi. Proteins placed by automatic annotation (unreviewed entries).

Sub-pathway: L-alanine and anthranilate from L-kynurenine
Step 1 of 1: kynureninase (EC 3.7.1.3). Genes: kynU (HUG20_01125, A0A7T6Z801)
  3-hydroxy-L-kynurenine + H2O = 3-hydroxyanthranilate + L-alanine + H(+) [RHEA:25143]
  L-kynurenine + H2O = anthranilate + L-alanine + H(+) [RHEA:16813]

Pathway: L-kynurenine degradation (amino-acid degradation) in Salicibibacter cibi.
